Enterobacter bugandensis 1367

Carbohydrate-active enzymes of this genome, by CAZy family (locus or protein name [GenBank protein]).
Taxonomy ID: 881260
Lineage: cellular organisms; Bacteria; Pseudomonadati; Pseudomonadota; Gammaproteobacteria; Enterobacterales; Enterobacteriaceae; Enterobacter
Glycoside Hydrolases (GH) in 72 proteins; GlycosylTransferases (GT) in 44 proteins; Carbohydrate Esterases (CE) in 6 proteins; Auxiliary Activitys (AA) in 2 proteins; Carbohydrate-Binding Modules (CBM) in 17 proteins

GH1 (5): FAI37_12785 [QCE28251.1]; FAI37_22580 [QCE30055.1]; FAI37_11550 [QCE28021.1]; FAI37_10845 [QCE27889.1]; FAI37_06380 [QCE27078.1]
GH2 (2): FAI37_17955 [QCE29190.1]; FAI37_01410 [QCE26170.1]
GH3 (3): FAI37_20940 (NagZ) [QCE30309.1]; FAI37_14155 (BglX) [QCE28500.1]; FAI37_20035 [QCE29579.1]
GH4 (3): FAI37_20260 [QCE29622.1]; FAI37_12560 [QCE28206.1]; FAI37_06560 [QCE27114.1]
GH5 (1): FAI37_03925 [QCE26637.1]
GH8 (1): FAI37_07940 (BcsZ) [QCE30188.1]
GH13 (6): FAI37_16850 [QCE28982.1]; FAI37_15115 (AmyA) [QCE28670.1]; FAI37_05790 [QCE26971.1]; FAI37_18050 (TreY) [QCE29209.1]; FAI37_04125 (TreC) [QCE26673.1]; FAI37_18520 [QCE29296.1]
GH18 (2): FAI37_02265 [QCE30143.1]; FAI37_20420 [QCE29652.1]
GH18+CBM12 (1): FAI37_02140 [QCE26307.1]
GH18+CBM5+CBM5 (1): FAI37_22180 [QCE29978.1]
GH19+CBM73 (1): FAI37_22170 [QCE29976.1]
GH20 (1): FAI37_04105 [QCE26669.1]
GH23 (6): FAI37_12425 (MltF) [QCE28179.1]; FAI37_03380 (SltY) [QCE26536.1]; FAI37_02150 [QCE26309.1]; FAI37_10525 (MltC) [QCE30218.1]; FAI37_16000 (EmtA) [QCE28824.1]; FAI37_22175 (IagB) [QCE29977.1]
GH23+CBM50+CBM50 (1): FAI37_02335 (MltD) [QCE26343.1]
GH24 (4): FAI37_15660 [QCE28766.1]; FAI37_20680 [QCE30305.1]; FAI37_17145 [QCE29036.1]; FAI37_08005 (fragment) [QCE27372.1]
GH31 (3): FAI37_22555 [QCE30050.1]; FAI37_06200 (YicI) [QCE27049.1]; FAI37_07015 [QCE27200.1]
GH32 (2): FAI37_14265 [QCE28521.1]; FAI37_17890 [QCE29177.1]
GH36 (2): FAI37_07145 [QCE27226.1]; FAI37_09580 [QCE27662.1]
GH37 (2): FAI37_16020 [QCE28828.1]; FAI37_08020 (TreF) [QCE27375.1]
GH38 (2): FAI37_00130 (MngB) [QCE25938.1]; FAI37_04145 [QCE26676.1]
GH43 (1): FAI37_02875 [QCE26441.1]
GH43+CBM91 (1): FAI37_04025 [QCE26655.1]
GH65 (1): FAI37_16885 [QCE28989.1]
GH73 (2): FAI37_21080 (FlgJ) [QCE29774.1]; FAI37_05785 [QCE26970.1]
GH77 (1): FAI37_08340 (MalQ) [QCE27433.1]
GH88 (1): FAI37_10210 [QCE27772.1]
GH102 (1): FAI37_11150 (MltA) [QCE27944.1]
GH103 (1): FAI37_11630 (MltB) [QCE28037.1]
GH105 (1): FAI37_15440 [QCE30258.1]
GH127 (1): FAI37_05860 [QCE26984.1]
GH154 (1): FAI37_10200 [QCE27770.1]
GH186 (2): FAI37_21245 (MdoG) [QCE29807.1]; FAI37_18455 [QCE29284.1]
GHnc (3): FAI37_13230 (fragment) [QCE30237.1]; FAI37_06530 [QCE27108.1]; FAI37_20990 (YceG) [QCE29757.1]
GT2 (14): FAI37_06090 [QCE27028.1]; FAI37_15140 [QCE28675.1]; FAI37_14580 [QCE28577.1]; FAI37_17985 [QCE29196.1]; FAI37_08125 (ArnC) [QCE30191.1]; FAI37_14455 (WcaE) [QCE28553.1]; FAI37_06005 [QCE27011.1]; FAI37_06080 [QCE27026.1]; FAI37_14435 (WcaA) [QCE28549.1]; FAI37_06050 [QCE27020.1]; FAI37_07930 (BcsA) [QCE27359.1]; FAI37_10400 (PgaC) [QCE27808.1]; FAI37_21240 (MdoH) [QCE29806.1]; FAI37_08200 [QCE27407.1]
GT4 (6): FAI37_14510 (WcaL) [QCE28563.1]; FAI37_06070 [QCE27024.1]; FAI37_14480 (WcaI) [QCE28557.1]; FAI37_14585 [QCE28578.1]; FAI37_06075 [QCE27025.1]; FAI37_06010 [QCE27012.1]
GT5 (1): FAI37_08300 (GlgA) [QCE30195.1]
GT9 (3): FAI37_06040 (RfaC) [QCE27018.1]; FAI37_06065 (RfaQ) [QCE27023.1]; FAI37_06035 (RfaF) [QCE27017.1]
GT17 (1): FAI37_15740 [QCE30265.1]
GT19 (1): FAI37_02485 (LpxB) [QCE26367.1]
GT20 (1): FAI37_15320 (OtsA) [QCE28705.1]
GT26 (1): FAI37_07605 (RffM) [QCE27308.1]
GT28 (1): FAI37_02975 (MurG) [QCE26460.1]
GT30 (1): FAI37_06085 [QCE27027.1]
GT35 (2): FAI37_08335 (MalP) [QCE27432.1]; FAI37_08305 [QCE27426.1]
GT51 (4): FAI37_12575 (PbpC) [QCE28209.1]; FAI37_02675 (MrcB) [QCE26405.1]; FAI37_08440 (MrcA) [QCE27453.1]; FAI37_09250 (MtgA) [QCE27600.1]
GT56 (1): FAI37_07595 [QCE27306.1]
GT83 (1): FAI37_08140 (ArnT) [QCE27396.1]
GT119 (2): FAI37_02980 (FtsW) [QCE26461.1]; FAI37_00480 (MrdB) [QCE25995.1]
GT120 (1): FAI37_07600 (WzyE) [QCE27307.1]
GT121 (1): FAI37_06055 [QCE27021.1]
GTnc (2): FAI37_14445 (WcaC) [QCE28551.1]; FAI37_15145 [QCE28676.1]
CE4 (1): FAI37_21550 (PuuE) [QCE29863.1]
CE4+GH153 (1): FAI37_10405 (PgaB) [QCE27809.1]
CE8 (1): FAI37_22885 [QCE30112.1]
CE9 (1): FAI37_00325 (NagA) [QCE25974.1]
CE11 (1): FAI37_02945 (LpxC) [QCE26454.1]
CEnc (1): FAI37_20255 (ChbG) [QCE29621.1]
AA10+CBM5 (1): FAI37_02240 [QCE26326.1]
AA10+CBM73 (1): FAI37_04100 (GbpA) [QCE26668.1]
CBM5 (1): FAI37_02230 [QCE26324.1]
CBM34+GH13 (1): FAI37_01745 (MalZ) [QCE26236.1]
CBM48+GH13 (4): FAI37_18055 (GlgX) [QCE29210.1]; FAI37_08290 (GlgX) [QCE27424.1]; FAI37_08285 (GlgB) [QCE27423.1]; FAI37_18045 (TreZ) [QCE29208.1]
CBM50 (4): FAI37_11390 (NlpD) [QCE27991.1]; FAI37_15535 (MepM) [QCE28747.1]; FAI37_10215 (LysM) [QCE27773.1]; FAI37_10910 [QCE27901.1]